Organism: Solanum lycopersicum
Source: MapMan bin assignment (MapMan store resource 539)

Component (2):
- Solyc10g083770
- PELOTA (protein pelota homolog)

GTPase component (2):
Solyc12g036410, Solyc03g119290

MapMan bin: RNA processing > RNA homeostasis > NGD No-Go Decay > DOM34-HBS1 aberrant mRNA detection complex
Identifier: 16.4.7.1
Parent bin: RNA processing > RNA homeostasis > NGD No-Go Decay
Child terms with annotated genes: RNA processing > RNA homeostasis > NGD No-Go Decay > DOM34-HBS1 aberrant mRNA detection complex > component DOM34/LML1 (2); RNA processing > RNA homeostasis > NGD No-Go Decay > DOM34-HBS1 aberrant mRNA detection complex > GTPase component HBS1/SPL33/SKI7 (2)
